Protein glycosylation in Penelope pileata

Class: Protein modification. Proteins placed by automatic annotation (unreviewed entries).

Member: alpha-1,3-mannosyl-glycoprotein 2-beta-N-acetylglucosaminyltransferase (EC 2.4.1.101). Genes: Mgat1 (PENPIL_R15167, A0A851NG67)
  N(4)-(alpha-D-Man-(1->3)-[alpha-D-Man-(1->3)-[alpha-D-Man-(1->6)]-alpha-D-Man-(1->6)]-beta-D-Man-(1->4)-beta-D-GlcNAc-(1->4)-beta-D-GlcNAc)-L-asparaginyl-[protein] (N-glucan mannose isomer 5A1,2) + UDP-N-acetyl-alpha-D-glucosamine = N(4)-{beta-D-GlcNAc-(1->2)-alpha-D-Man-(1->3)-[alpha-D-Man-(1->3)-[alpha-D-Man-(1->6)]-alpha-D-Man-(1->6)]-beta-D-Man-(1->4)-beta-D-GlcNAc-(1->4)-beta-D-GlcNAc}-L-asparaginyl-[protein] + UDP + H(+) [RHEA:11456]
Member: D-ribitol-5-phosphate cytidylyltransferase (EC 2.7.7.40). Genes: Ispd (PENPIL_R07196, A0A851P953)
  D-ribitol 5-phosphate + CTP + H(+) = CDP-L-ribitol + diphosphate [RHEA:12456]
  D-ribose 5-phosphate + CTP + H(+) = CDP-D-ribose + diphosphate [RHEA:53872]
  D-ribulose 5-phosphate + CTP + H(+) = CDP-D-ribulose + diphosphate [RHEA:53612]
Member: alpha-1,6-mannosyl-glycoprotein 2-beta-N-acetylglucosaminyltransferase (EC 2.4.1.143). Genes: Mgat2 (PENPIL_R15177, A0A851P2N4)
  an N(4)-{beta-D-GlcNAc-(1->2)-alpha-D-Man-(1->3)-[alpha-D-Man-(1->6)]-beta-D-Man-(1->4)-beta-D-GlcNAc-(1->4)-beta-D-GlcNAc}-L-asparaginyl-[protein] + UDP-N-acetyl-alpha-D-glucosamine = N(4)-{beta-D-GlcNAc-(1->2)-alpha-D-Man-(1->3)-[beta-D-GlcNAc-(1->2)-alpha-D-Man-(1->6)]-beta-D-Man-(1->4)-beta-D-GlcNAc-(1->4)-beta-D-GlcNAc}-L-asparaginyl-[protein] + UDP + H(+) [RHEA:12941]
Member: glycoprotein 6-alpha-L-fucosyltransferase (EC 2.4.1.68). Genes: Fut8 (PENPIL_R14314, A0A851NTL9)
  N(4)-{beta-D-GlcNAc-(1->2)-alpha-D-Man-(1->3)-[beta-D-GlcNAc-(1->2)-alpha-D-Man-(1->6)]-beta-D-Man-(1->4)-beta-D-GlcNAc-(1->4)-beta-D-GlcNAc}-L-asparaginyl-[protein] + GDP-beta-L-fucose = an N(4)-{beta-D-GlcNAc-(1->2)-alpha-D-Man-(1->3)-[beta-D-GlcNAc-(1->2)-alpha-D-Man-(1->6)]-beta-D-Man-(1->4)-beta-D-GlcNAc-(1->4)-[alpha-L-Fuc-(1->6)]-beta-D-GlcNAc}-L-asparaginyl-[protein] + GDP + H(+) [RHEA:12985]
Member: UDP-N-acetylglucosamine--dolichyl-phosphate N-acetylglucosaminephosphotransferase (EC 2.7.8.15). Genes: Dpagt1 (PENPIL_R08098, A0A851N665)
  a di-trans,poly-cis-dolichyl phosphate + UDP-N-acetyl-alpha-D-glucosamine = an N-acetyl-alpha-D-glucosaminyl-diphospho-di-trans,poly-cis-dolichol + UMP [RHEA:13289]
Member: dolichyldiphosphatase (EC 3.6.1.43). Genes: Dolpp1 (PENPIL_R07595, A0A851NZX6)
  a di-trans,poly-cis-dolichyl diphosphate + H2O = a di-trans,poly-cis-dolichyl phosphate + phosphate + H(+) [RHEA:14385]
Member: xylosylprotein 4-beta-galactosyltransferase (EC 2.4.1.133). Genes: B4galt7 (PENPIL_R13188, A0A851NQT1)
  3-O-(beta-D-xylosyl)-L-seryl-[protein] + UDP-alpha-D-galactose = 3-O-(beta-D-galactosyl-(1->4)-beta-D-xylosyl)-L-seryl-[protein] + UDP + H(+) [RHEA:15297]
Member: N-acetylgalactosaminide beta-1,3-galactosyltransferase (EC 2.4.1.122). Genes: C1galt1 (PENPIL_R13218, A0A851NU30)
  an N-acetyl-alpha-D-galactosaminyl derivative + UDP-alpha-D-galactose = a beta-D-galactosyl-(1->3)-N-acetyl-alpha-D-galactosaminyl derivative + UDP + H(+) [RHEA:15621]
Member: alpha-1,6-mannosyl-glycoprotein 6-beta-N-acetylglucosaminyltransferase (EC 2.4.1.155). Genes: Mgat5b (PENPIL_R11571, A0A851NLD5), Mgat5 (PENPIL_R00141, A0A851P216)
  N(4)-{beta-D-GlcNAc-(1->2)-[beta-D-GlcNAc-(1->4)]-alpha-D-Man-(1->3)-[beta-D-GlcNAc-(1->2)-alpha-D-Man-(1->6)]-beta-D-Man-(1->4)-beta-D-GlcNAc-(1->4)-beta-D-GlcNAc}-L-asparaginyl-[protein] + UDP-N-acetyl-alpha-D-glucosamine = N(4)-{beta-D-GlcNAc-(1->2)-[beta-D-GlcNAc-(1->4)]-alpha-D-Man-(1->3)-[beta-D-GlcNAc-(1->2)-[beta-D-GlcNAc-(1->6)]-alpha-D-Man-(1->6)]-beta-D-Man-(1->4)-beta-D-GlcNAc-(1->4)-beta-D-GlcNAc}-L-asparaginyl-[protein] + UDP + H(+) [RHEA:16921]
Member: N-acetyllactosamine synthase (EC 2.4.1.90). Genes: B4galt2 (PENPIL_R06694, A0A851NBG5), B4galt4 (PENPIL_R00948, A0A851NJ66)
  N-acetyl-D-glucosamine + UDP-alpha-D-galactose = beta-D-galactosyl-(1->4)-N-acetyl-D-glucosamine + UDP + H(+) [RHEA:17745]
Member: N-acetyllactosamine synthase (EC 2.4.1.90); neolactotriaosylceramide beta-1,4-galactosyltransferase (EC 2.4.1.275); beta-N-acetylglucosaminylglycopeptide beta-1,4-galactosyltransferase (EC 2.4.1.38). Genes: B4galt3_0 (PENPIL_R10519, A0A851NAS2)
  N-acetyl-D-glucosamine + UDP-alpha-D-galactose = beta-D-galactosyl-(1->4)-N-acetyl-D-glucosamine + UDP + H(+) [RHEA:17745]
  a beta-D-GlcNAc-(1->3)-beta-D-Gal-(1->4)-beta-D-Glc-(1<->1)-Cer(d18:1(4E)) + UDP-alpha-D-galactose = a neolactoside nLc4Cer(d18:1(4E)) + UDP + H(+) [RHEA:31499]
  an N-acetyl-beta-D-glucosaminyl derivative + UDP-alpha-D-galactose = a beta-D-galactosyl-(1->4)-N-acetyl-beta-D-glucosaminyl derivative + UDP + H(+) [RHEA:22932]
  a beta-D-glucosylceramide + UDP-alpha-D-galactose = a beta-D-galactosyl-(1->4)-beta-D-glucosyl-(1<->1)-ceramide + UDP + H(+) [RHEA:62552]
  a neolactoside IV(3)-beta-GlcNAc-nLc4Cer + UDP-alpha-D-galactose = a neolactoside nLc6Cer + UDP + H(+) [RHEA:62548]
Member: dolichyl-phosphate beta-D-mannosyltransferase (EC 2.4.1.83). Genes: Dpm1 (PENPIL_R03403, A0A851NA90)
  a di-trans,poly-cis-dolichyl phosphate + GDP-alpha-D-mannose = a di-trans,poly-cis-dolichyl beta-D-mannosyl phosphate + GDP [RHEA:21184]
Member: dolichyl-diphosphooligosaccharide--protein glycotransferase (EC 2.4.99.18). Genes: Stt3a (PENPIL_R02654, A0A851P842), Stt3b (PENPIL_R02544, A0A851PCC2)
  a di-trans,poly-cis-dolichyl diphosphooligosaccharide + L-asparaginyl-[protein] = N(4)-(oligosaccharide-(1->4)-N-acetyl-beta-D-glucosaminyl-(1->4)-N-acetyl-beta-D-glucosaminyl)-L-asparaginyl-[protein] + a di-trans,poly-cis-dolichyl diphosphate + H(+) [RHEA:22980]
Member: galactosylgalactosylxylosylprotein 3-beta-glucuronosyltransferase (EC 2.4.1.135). Genes: B3gat1_1 (PENPIL_R11552, A0A851NLV0), B3gat1_0 (PENPIL_R05066, A0A851NP99), B3gat2 (PENPIL_R11502, A0A851NYC6)
  3-O-(beta-D-galactosyl-(1->3)-beta-D-galactosyl-(1->4)-beta-D-xylosyl)-L-seryl-[protein] + UDP-alpha-D-glucuronate = 3-O-(beta-D-GlcA-(1->3)-beta-D-Gal-(1->3)-beta-D-Gal-(1->4)-beta-D-Xyl)-L-seryl-[protein] + UDP + H(+) [RHEA:24168]
Member: GDP-Man:Man1GlcNAc2-PP-dolichol alpha-1,3-mannosyltransferase (EC 2.4.1.132); GDP-Man:Man2GlcNAc2-PP-dolichol alpha-1,6-mannosyltransferase (EC 2.4.1.257). Genes: Alg2 (PENPIL_R02905, A0A851P9P9)
  a beta-D-Man-(1->4)-beta-D-GlcNAc-(1->4)-alpha-D-GlcNAc-diphospho-di-trans,poly-cis-dolichol + GDP-alpha-D-mannose = an alpha-D-Man-(1->3)-beta-D-Man-(1->4)-beta-D-GlcNAc-(1->4)-alpha-D-GlcNAc-diphospho-di-trans,poly-cis-dolichol + GDP + H(+) [RHEA:29515]
  an alpha-D-Man-(1->3)-beta-D-Man-(1->4)-beta-D-GlcNAc-(1->4)-alpha-D-GlcNAc-diphospho-di-trans,poly-cis-dolichol + GDP-alpha-D-mannose = an alpha-D-Man-(1->3)-[alpha-D-Man-(1->6)]-beta-D-Man-(1->4)-beta-D-GlcNAc-(1->4)-alpha-D-GlcNAc-diphospho-di-trans,poly-cis-dolichol + GDP + H(+) [RHEA:29519]
  an alpha-D-Man-(1->6)-beta-D-Man-(1->4)-beta-D-GlcNAc-(1->4)-alpha-D-GlcNAc-diphospho-di-trans,poly-cis-dolichol + GDP-alpha-D-mannose = an alpha-D-Man-(1->3)-[alpha-D-Man-(1->6)]-beta-D-Man-(1->4)-beta-D-GlcNAc-(1->4)-alpha-D-GlcNAc-diphospho-di-trans,poly-cis-dolichol + GDP + H(+) [RHEA:79027]
  a beta-D-Man-(1->4)-beta-D-GlcNAc-(1->4)-alpha-D-GlcNAc-diphospho-di-trans,poly-cis-dolichol + GDP-alpha-D-mannose = an alpha-D-Man-(1->6)-beta-D-Man-(1->4)-beta-D-GlcNAc-(1->4)-alpha-D-GlcNAc-diphospho-di-trans,poly-cis-dolichol + GDP + H(+) [RHEA:79023]
Member: GDP-Man:Man3GlcNAc2-PP-dolichol alpha-1,2-mannosyltransferase (EC 2.4.1.131). Genes: Alg11 (PENPIL_R07016, A0A851P4H2)
  an alpha-D-Man-(1->3)-[alpha-D-Man-(1->6)]-beta-D-Man-(1->4)-beta-D-GlcNAc-(1->4)-alpha-D-GlcNAc-diphospho-di-trans,poly-cis-dolichol + 2 GDP-alpha-D-mannose = an alpha-D-Man-(1->2)-alpha-D-Man-(1->2)-alpha-D-Man-(1->3)-[alpha-D-Man-(1->6)]-beta-D-Man-(1->4)-beta-D-GlcNAc-(1->4)-alpha-D-GlcNAc-diphospho-di-trans,poly-cis-dolichol + 2 GDP + 2 H(+) [RHEA:29523]
Member: dolichyl-P-Man:Man5GlcNAc2-PP-dolichol alpha-1,3-mannosyltransferase (EC 2.4.1.258). Genes: Alg3 (PENPIL_R02576, A0A851NWN4)
  an alpha-D-Man-(1->2)-alpha-D-Man-(1->2)-alpha-D-Man-(1->3)-[alpha-D-Man-(1->6)]-beta-D-Man-(1->4)-beta-D-GlcNAc-(1->4)-alpha-D-GlcNAc-diphospho-di-trans,poly-cis-dolichol + a di-trans,poly-cis-dolichyl beta-D-mannosyl phosphate = an alpha-D-Man-(1->2)-alpha-D-Man-(1->2)-alpha-D-Man-(1->3)-[alpha-D-Man-(1->3)-alpha-D-Man-(1->6)]-beta-D-Man-(1->4)-beta-D-GlcNAc-(1->4)-alpha-D-GlcNAc-diphospho-di-trans,poly-cis-dolichol + a di-trans,poly-cis-dolichyl phosphate + H(+) [RHEA:29527]
Member: dolichyl-P-Man:Man7GlcNAc2-PP-dolichol alpha-1,6-mannosyltransferase (EC 2.4.1.260). Genes: Alg12 (PENPIL_R04340, A0A851N6F8)
  an alpha-D-Man-(1->2)-alpha-D-Man-(1->2)-alpha-D-Man-(1->3)-[alpha-D-Man-(1->2)-alpha-D-Man-(1->3)-alpha-D-Man-(1->6)]-beta-D-Man-(1->4)-beta-D-GlcNAc-(1->4)-alpha-D-GlcNAc-diphospho-di-trans,poly-cis-dolichol + a di-trans,poly-cis-dolichyl beta-D-mannosyl phosphate = an alpha-D-Man-(1->2)-alpha-D-Man-(1->2)-alpha-D-Man-(1->3)-[alpha-D-Man-(1->2)-alpha-D-Man-(1->3)-[alpha-D-Man-(1->6)]-alpha-D-Man-(1->6)]-beta-D-Man-(1->4)-beta-D-GlcNAc-(1->4)-alpha-D-GlcNAc-diphospho-di-trans,poly-cis-dolichol + a di-trans,poly-cis-dolichyl phosphate + H(+) [RHEA:29535]
Member: dolichyl-P-Glc:Man9GlcNAc2-PP-dolichol alpha-1,3-glucosyltransferase (EC 2.4.1.267). Genes: Alg6 (PENPIL_R06563, A0A851NSY2)
  an alpha-D-Man-(1->2)-alpha-D-Man-(1->2)-alpha-D-Man-(1->3)-[alpha-D-Man-(1->2)-alpha-D-Man-(1->3)-[alpha-D-Man-(1->2)-alpha-D-Man-(1->6)]-alpha-D-Man-(1->6)]-beta-D-Man-(1->4)-beta-D-GlcNAc-(1->4)-alpha-D-GlcNAc-diphospho-di-trans,poly-cis-dolichol + a di-trans,poly-cis-dolichyl beta-D-glucosyl phosphate = an alpha-D-Glc-(1->3)-alpha-D-Man-(1->2)-alpha-D-Man-(1->2)-alpha-D-Man-(1->3)-[alpha-D-Man-(1->2)-alpha-D-Man-(1->3)-[alpha-D-Man-(1->2)-alpha-D-Man-(1->6)]-alpha-D-Man-(1->6)]-beta-D-Man-(1->4)-beta-D-GlcNAc-(1->4)-alpha-D-GlcNAc-diphospho-di-trans,poly-cis-dolichol + a di-trans,poly-cis-dolichyl phosphate + H(+) [RHEA:30635]
Member: glucosylceramide beta-1,4-galactosyltransferase (EC 2.4.1.274). Genes: B4galt6 (PENPIL_R02829, A0A851NIG1), B4galt5 (PENPIL_R03993, A0A851P2J7)
  a beta-D-glucosyl-(1<->1')-N-acylsphing-4-enine + UDP-alpha-D-galactose = a beta-D-Gal-(1->4)-beta-D-Glc-(1<->1)-Cer(d18:1(4E)) + UDP + H(+) [RHEA:31495]
Member: protein O-mannose beta-1,4-N-acetylglucosaminyltransferase (EC 2.4.1.312). Genes: Pomgnt2 (PENPIL_R05884, A0A851NAA5)
  3-O-(alpha-D-mannosyl)-L-threonyl-[protein] + UDP-N-acetyl-alpha-D-glucosamine = 3-O-(N-acetyl-beta-D-glucosaminyl-(1->4)-alpha-D-mannosyl)-L-threonyl-[protein] + UDP + H(+) [RHEA:37663]
Member: polypeptide N-acetylgalactosaminyltransferase (EC 2.4.1.41). Genes: Galnt10 (PENPIL_R12223, A0A851NA36), Galnt14 (PENPIL_R00042, A0A851NB14), Galnt7 (PENPIL_R14541, A0A851NGA5), Galnt11 (PENPIL_R02279, A0A851NLK5), Galntl6 (PENPIL_R14539, A0A851NN50), Galnt6 (PENPIL_R04632, A0A851NQW1), Galnt3 (PENPIL_R04611, A0A851NR35), Galnt2 (PENPIL_R09216, A0A851P352), Galnt16 (PENPIL_R10592, A0A851P679)
  L-threonyl-[protein] + UDP-N-acetyl-alpha-D-galactosamine = a 3-O-[N-acetyl-alpha-D-galactosaminyl]-L-threonyl-[protein] + UDP + H(+) [RHEA:52424]
  L-seryl-[protein] + UDP-N-acetyl-alpha-D-galactosamine = a 3-O-[N-acetyl-alpha-D-galactosaminyl]-L-seryl-[protein] + UDP + H(+) [RHEA:23956]
Member: dolichyl-phosphate-mannose--protein mannosyltransferase (EC 2.4.1.109). Genes: Pomt1 (PENPIL_R07613, A0A851NSY3)
  a di-trans,poly-cis-dolichyl beta-D-mannosyl phosphate + L-threonyl-[protein] = 3-O-(alpha-D-mannosyl)-L-threonyl-[protein] + a di-trans,poly-cis-dolichyl phosphate + H(+) [RHEA:53396]
  a di-trans,poly-cis-dolichyl beta-D-mannosyl phosphate + L-seryl-[protein] = 3-O-(alpha-D-mannosyl)-L-seryl-[protein] + a di-trans,poly-cis-dolichyl phosphate + H(+) [RHEA:17377]
Member. Genes: Pomgnt1 (PENPIL_R08220, A0A851NWV6)
  3-O-(alpha-D-mannosyl)-L-threonyl-[protein] + UDP-N-acetyl-alpha-D-glucosamine = 3-O-(N-acetyl-beta-D-glucosaminyl-(1->2)-alpha-D-mannosyl)-L-threonyl-[protein] + UDP + H(+) [RHEA:54128]
Member. Genes: Fut7 (PENPIL_R10060, A0A851P758)
  an N-acetyl-alpha-neuraminyl-(2->3)-beta-D-galactosyl-(1->4)-N-acetyl-beta-D-glucosaminyl derivative + GDP-beta-L-fucose = an alpha-Neu5Ac-(2->3)-beta-D-Gal-(1->4)-[alpha-L-Fuc-(1->3)]-beta-D-GlcNAc derivative + GDP + H(+) [RHEA:56076]
Member: 4-galactosyl-N-acetylglucosaminide 3-alpha-L-fucosyltransferase (EC 2.4.1.152). Genes: Fut9 (PENPIL_R15024, A0A851NKE2)
  an N-acetyl-alpha-neuraminyl-(2->3)-beta-D-galactosyl-(1->4)-N-acetyl-beta-D-glucosaminyl derivative + GDP-beta-L-fucose = an alpha-Neu5Ac-(2->3)-beta-D-Gal-(1->4)-[alpha-L-Fuc-(1->3)]-beta-D-GlcNAc derivative + GDP + H(+) [RHEA:56076]
  a beta-D-galactosyl-(1->4)-N-acetyl-beta-D-glucosaminyl derivative + GDP-beta-L-fucose = a beta-D-galactosyl-(1->4)-[alpha-L-fucosyl-(1->3)]-N-acetyl-beta-D-glucosaminyl derivative + GDP + H(+) [RHEA:14257]
  a neolactoside nLc4Cer + GDP-beta-L-fucose = a neolactoside III(3)-alpha-Fuc-nLc4Cer + GDP + H(+) [RHEA:48376]
  an alpha-Neu5Ac-(2->3)-beta-D-Gal-(1->4)-beta-D-GlcNAc-(1->3)-beta-D-Gal-(1->4)-beta-D-GlcNAc derivative + GDP-beta-L-fucose = an alpha-Neu5Ac-(2->3)-beta-D-Gal-(1->4)-beta-D-GlcNAc-(1->3)-beta-D-Gal-(1->4)-[alpha-L-Fuc-(1->3)]-beta-D-GlcNAc derivative + GDP + H(+) [RHEA:68044]
  beta-D-Gal-(1->4)-beta-D-GlcNAc-(1->3)-beta-D-Gal-(1->4)-D-Glc + GDP-beta-L-fucose = beta-D-Gal-(1->4)-[alpha-L-Fuc-(1->3)]-beta-D-GlcNAc-(1->3)-beta-D-Gal-(1->4)-D-Glc + GDP + H(+) [RHEA:77187]
  alpha-D-galactosyl-(1->3)-beta-D-galactosyl-(1->4)-N-acetyl-beta-D-glucosaminyl-(1->3)-beta-D-galactosyl-(1->4)-beta-D-glucosyl-(1<->1')-ceramide + GDP-beta-L-fucose = a neolactoside IV(3)-alpha-Gal,III(3)-alpha-Fuc-nLc4Cer + GDP + H(+) [RHEA:48380]
  an alpha-L-Fuc-(1->2)-beta-D-Gal-(1->4)-beta-D-GlcNAc derivative + GDP-beta-L-fucose = an alpha-L-Fuc-(1->2)-beta-D-Gal-(1->4)-[alpha-L-Fuc-(1->3)]-beta-D-GlcNAc derivative + GDP + H(+) [RHEA:77191]
  alpha-N-glycoloylneuraminosyl-(2->3)-beta-D-galactosyl-(1->4)-N-acetyl-beta-D-glucosaminyl-(1->3)-beta-D-galactosyl-(1->4)-N-acetyl-beta-D-glucosaminyl-(1->3)-beta-D-galactosyl-(1->4)-beta-D-glucosyl-(1<->1')-ceramide + GDP-beta-L-fucose = alpha-N-glycoloylneuraminosyl-(2->3)-beta-D-galactosyl-(1->4)-N-acetyl-beta-D-glucosaminyl-(1->3)-beta-D-galactosyl-(1->4)-[alpha-L-fucosyl-(1->3)]-N-acetyl-beta-D-glucosaminyl-(1->3)-beta-D-galactosyl-(1->4)-beta-D-glucosyl-(1<->1')-ceramide + GDP + H(+) [RHEA:48388]
Member: 4-galactosyl-N-acetylglucosaminide 3-alpha-L-fucosyltransferase (EC 2.4.1.152); 3-galactosyl-N-acetylglucosaminide 4-alpha-L-fucosyltransferase (EC 2.4.1.65). Genes: Fut6 (PENPIL_R13035, A0A851N754)
  an N-acetyl-alpha-neuraminyl-(2->3)-beta-D-galactosyl-(1->4)-N-acetyl-beta-D-glucosaminyl derivative + GDP-beta-L-fucose = an alpha-Neu5Ac-(2->3)-beta-D-Gal-(1->4)-[alpha-L-Fuc-(1->3)]-beta-D-GlcNAc derivative + GDP + H(+) [RHEA:56076]
  a beta-D-galactosyl-(1->4)-N-acetyl-beta-D-glucosaminyl derivative + GDP-beta-L-fucose = a beta-D-galactosyl-(1->4)-[alpha-L-fucosyl-(1->3)]-N-acetyl-beta-D-glucosaminyl derivative + GDP + H(+) [RHEA:14257]
  an alpha-Neu5Ac-(2->3)-beta-D-Gal-(1->4)-beta-D-GlcNAc-(1->3)-beta-D-Gal-(1->4)-[alpha-L-Fuc-(1->3)]-beta-D-GlcNAc derivative + GDP-beta-L-fucose = an alpha-Neu5Ac-(2->3)-beta-D-Gal-(1->4)-[alpha-L-Fuc-(1->3)]-beta-D-GlcNAc-(1->3)-beta-D-Gal-(1->4)-[alpha-L-Fuc-(1->3)]-beta-D-GlcNAc derivative + GDP + H(+) [RHEA:52864]
  beta-D-galactosyl-(1->4)-N-acetyl-D-glucosamine + GDP-beta-L-fucose = beta-D-galactosyl-(1->4)-[alpha-L-fucosyl-(1->3)]-N-acetyl-D-glucosamine + GDP + H(+) [RHEA:62824]
  a beta-D-galactosyl-(1->3)-N-acetyl-beta-D-glucosaminyl derivative + GDP-beta-L-fucose = a beta-D-galactosyl-(1->3)-[alpha-L-fucosyl-(1->4)]-N-acetyl-beta-D-glucosaminyl derivative + GDP + H(+) [RHEA:23628]
  an alpha-Neu5Ac-(2->3)-beta-D-Gal-(1->3)-D-GlcNAc derivative + GDP-beta-L-fucose = an alpha-Neu5Ac-(2->3)-beta-D-Gal-(1->3)-[alpha-L-Fuc-(1->4)]-beta-D-GlcNAc derivative + GDP + H(+) [RHEA:62904]
Member: 4-galactosyl-N-acetylglucosaminide 3-alpha-L-fucosyltransferase (EC 2.4.1.152). Genes: Fut4 (PENPIL_R12380, A0A851P219)
  an N-acetyl-alpha-neuraminyl-(2->3)-beta-D-galactosyl-(1->4)-N-acetyl-beta-D-glucosaminyl derivative + GDP-beta-L-fucose = an alpha-Neu5Ac-(2->3)-beta-D-Gal-(1->4)-[alpha-L-Fuc-(1->3)]-beta-D-GlcNAc derivative + GDP + H(+) [RHEA:56076]
  a beta-D-galactosyl-(1->4)-N-acetyl-beta-D-glucosaminyl derivative + GDP-beta-L-fucose = a beta-D-galactosyl-(1->4)-[alpha-L-fucosyl-(1->3)]-N-acetyl-beta-D-glucosaminyl derivative + GDP + H(+) [RHEA:14257]
  an alpha-Neu5Ac-(2->3)-beta-D-Gal-(1->4)-beta-D-GlcNAc-(1->3)-beta-D-Gal-(1->4)-beta-D-GlcNAc derivative + GDP-beta-L-fucose = an alpha-Neu5Ac-(2->3)-beta-D-Gal-(1->4)-beta-D-GlcNAc-(1->3)-beta-D-Gal-(1->4)-[alpha-L-Fuc-(1->3)]-beta-D-GlcNAc derivative + GDP + H(+) [RHEA:68044]
  an alpha-Neu5Ac-(2->3)-beta-D-Gal-(1->4)-beta-D-GlcNAc6S derivative + GDP-beta-L-fucose = an alpha-Neu5Ac-(2->3)-beta-D-Gal-(1->4)-[alpha-L-Fuc-(1->3)]-beta-D-GlcNAc6S derivative + GDP + H(+) [RHEA:62004]
Member. Genes: Uggt1 (PENPIL_R00421, A0A851NI19)
  N(4)-(alpha-D-Man-(1->2)-alpha-D-Man-(1->2)-alpha-D-Man-(1->3)-[alpha-D-Man-(1->2)-alpha-D-Man-(1->3)-[alpha-D-Man-(1->2)-alpha-D-Man-(1->6)]-alpha-D-Man-(1->6)]-beta-D-Man-(1->4)-beta-D-GlcNAc-(1->4)-beta-D-GlcNAc)-L-asparaginyl-[protein] (N-glucan mannose isomer 9A1,2,3B1,2,3) + UDP-alpha-D-glucose = N(4)-(alpha-D-Glc-(1->3)-alpha-D-Man-(1->2)-alpha-D-Man-(1->2)-alpha-D-Man-(1->3)-[alpha-D-Man-(1->2)-alpha-D-Man-(1->3)-[alpha-D-Man-(1->2)-alpha-D-Man-(1->6)]-alpha-D-Man-(1->6)]-beta-D-Man-(1->4)-beta-D-GlcNAc-(1->4)-beta-D-GlcNAc)-L-asparaginyl-[protein] + UDP + H(+) [RHEA:61304]
Member: peptide-O-fucosyltransferase (EC 2.4.1.221). Genes: Fut10 (PENPIL_R05346, A0A851P7K7)
  L-seryl-[protein] + GDP-beta-L-fucose = 3-O-(alpha-L-fucosyl)-L-seryl-[protein] + GDP + H(+) [RHEA:63644]
  L-threonyl-[protein] + GDP-beta-L-fucose = 3-O-(alpha-L-fucosyl)-L-threonyl-[protein] + GDP + H(+) [RHEA:70491]
Member: peptide-O-fucosyltransferase (EC 2.4.1.221). Genes: Pofut1 (PENPIL_R10652, A0A851NTG9), Fut11 (PENPIL_R02092, A0A851P0D5)
  L-threonyl-[protein] + GDP-beta-L-fucose = 3-O-(alpha-L-fucosyl)-L-threonyl-[protein] + GDP + H(+) [RHEA:70491]
  L-seryl-[protein] + GDP-beta-L-fucose = 3-O-(alpha-L-fucosyl)-L-seryl-[protein] + GDP + H(+) [RHEA:63644]
Member: polyprenal reductase (EC 1.3.1.94); 3-oxo-5alpha-steroid 4-dehydrogenase (NADP(+)) (EC 1.3.1.22). Genes: Srd5a3 (PENPIL_R11293, A0A851P7R1)
  a di-trans,poly-cis-dolichal + NADP(+) = a di-trans,poly-cis-polyprenal + NADPH + H(+) [RHEA:80727]
  17beta-hydroxy-5alpha-androstan-3-one + NADP(+) = testosterone + NADPH + H(+) [RHEA:50820]
  androst-4-ene-3,17-dione + NADPH + H(+) = 5alpha-androstan-3,17-dione + NADP(+) [RHEA:50816]
  a 3-oxo-5alpha-steroid + NADP(+) = a 3-oxo-Delta(4)-steroid + NADPH + H(+) [RHEA:54384]
Other members. Genes: Galnt4 (PENPIL_R14983, A0A851N786), B4galt3_1 (PENPIL_R05065, A0A851NAC8), Ddost (PENPIL_R00488, A0A851NDA0), Ext1b (PENPIL_R11763, A0A851NDB4), Rpn2 (PENPIL_R05546, A0A851NG70), Ext1 (PENPIL_R07834, A0A851NHH9), Galnt17 (PENPIL_R10368, A0A851NHI7), Tmtc3 (PENPIL_R06010, A0A851NHS0), B4galt1 (PENPIL_R09002, A0A851NKQ6), Tmtc2 (PENPIL_R06022, A0A851NNS6), Alg9 (PENPIL_R12355, A0A851NPM2), Rpn1 (PENPIL_R09495, A0A851NRJ0), Tusc3 (PENPIL_R14839, A0A851NSL7), Dad1 (PENPIL_R05946, A0A851NXX3), Galnt13 (PENPIL_R12931, A0A851NZ33), Pomt2 (PENPIL_R12607, A0A851NZ73), Magt1 (PENPIL_R00088, A0A851NZG1), Tmtc1 (PENPIL_R03063, A0A851P0D7), Ogt (PENPIL_R12244, A0A851P194), Ostc (PENPIL_R08874, A0A851P2U0), Tmtc4 (PENPIL_R03737, A0A851P7U4), Galnt1 (PENPIL_R10334, A0A851P7U6), Dpm2 (PENPIL_R00724, A0A851P819), Galnt9 (PENPIL_R01806, A0A851P8G5), Alg8 (PENPIL_R11534, A0A851PGC5)
